# Porphyrin metabolism - Rhizobium rhizogenes K84
KEGG pathway ara00860
Organism: Rhizobium rhizogenes K84 (Prokaryotes > Bacteria > Alphaproteobacteria > Rhizobium)
Projected from a reference pathway through KEGG orthologs, so not all of it need apply to this organism.
Class: Metabolism > Metabolism of cofactors and vitamins

Porphyrins are a group of chemical compounds with the backbone ring structure consisting of four linked pyrrole units. Metal complexes of porphyrins, as well as those of corrinoids with the one-carbon shorter ring structure, play important biological roles. They include iron-containing heme, magnesium-containing chlorophyll, nickel-containing coenzyme F430 and cobalt-containing cobamide (such as vitamin B12 coenzyme) as shown in this map.

## Cobalamin biosynthesis, aerobic, uroporphyrinogen III => precorrin 2 => cobyrinate a,c-diamide (module M00925, complete in this genome)
1) Uroporphyrinogen III => Precorrin 2. 2 S-Adenosyl-L-methionine + Uroporphyrinogen III <=> 2 S-Adenosyl-L-homocysteine + Precorrin 2 (R03194, EC 2.1.1.107). Catalysed by uroporphyrin-III C-methyltransferase / precorrin-2 dehydrogenase / sirohydrochlorin ferrochelatase: cysG (Arad_2277); uroporphyrin-III C-methyltransferase: cobA (Arad_2786).
2) Precorrin 2 => Precorrin 3A. S-Adenosyl-L-methionine + Precorrin 2 <=> S-Adenosyl-L-homocysteine + Precorrin 3A + H+ (R03948, EC 2.1.1.130). Catalysed by precorrin-2/cobalt-factor-2 C20-methyltransferase: cobI (Arad_9594).
3) Precorrin 3A => Precorrin 3B. Precorrin 3A + Oxygen + NADH + H+ <=> Precorrin 3B + NAD+ + H2O (R05217, EC 1.14.13.83). Catalysed by precorrin-3B synthase: cobG (Arad_9596).
4) Precorrin 3B => Precorrin 4. S-Adenosyl-L-methionine + Precorrin 3B <=> S-Adenosyl-L-homocysteine + Precorrin 4 (R05180, EC 2.1.1.131). Catalysed by precorrin-3B C17-methyltransferase / cobalt-factor III methyltransferase: cobJ (Arad_9593).
5) Precorrin 4 => Precorrin 5. S-Adenosyl-L-methionine + Precorrin 4 <=> S-Adenosyl-L-homocysteine + Precorrin 5 (R05181, EC 2.1.1.133). Catalysed by precorrin-4/cobalt-precorrin-4 C11-methyltransferase: cobM (Arad_9589).
6) Precorrin 5 => Precorrin 6X. Precorrin 6X + Acetate + S-Adenosyl-L-homocysteine <=> Precorrin 5 + S-Adenosyl-L-methionine + H2O (R05219, EC 2.1.1.152). Catalysed by precorrin-6A synthase: cobF (Arad_9597).
7) Precorrin 6X => Precorrin 6Y. Precorrin 6Y + NADP+ <=> Precorrin 6X + NADPH + H+ (R05150, EC 1.3.1.54). Catalysed by precorrin-6A/cobalt-precorrin-6A reductase: cobK (Arad_9592).
8) Precorrin 6Y => Precorrin 8X. 2 S-Adenosyl-L-methionine + Precorrin 6Y <=> 2 S-Adenosyl-L-homocysteine + Precorrin 8X + CO2 (R05149, EC 2.1.1.132). Catalysed by precorrin-6B C5,15-methyltransferase / cobalt-precorrin-6B C5,C15-methyltransferase: cobL (Arad_9591).
9) Precorrin 8X <=> Hydrogenobyrinate (R05177, EC 5.4.99.61). Catalysed by precorrin-8X/cobalt-precorrin-8 methylmutase: cobH (Arad_9595).
10) Hydrogenobyrinate => Hydrogenobyrinate a,c diamide. Hydrogenobyrinate + 2 L-Glutamine + 2 ATP + 2 H2O <=> Hydrogenobyrinate a,c diamide + 2 Orthophosphate + 2 L-Glutamate + 2 ADP (R05224, EC 6.3.5.9). Catalysed by cobyrinic acid a,c-diamide synthase: cobB (Arad_2785).
11) Hydrogenobyrinate a,c diamide => Cob(II)yrinate a,c diamide. Hydrogenobyrinate a,c diamide + Cobalt ion + ATP + H2O <=> Cob(II)yrinate a,c diamide + Orthophosphate + ADP + H+ (R05227, EC 6.6.1.2). Catalysed by cobaltochelatase CobN: cobN (Arad_2797); cobaltochelatase CobS: cobS (Arad_4229); cobaltochelatase CobT: cobT (Arad_4228).

## Cobalamin biosynthesis, anaerobic, uroporphyrinogen III => sirohydrochlorin => cobyrinate a,c-diamide (module M00924, partly present)
1) Uroporphyrinogen III => Precorrin 2. Reaction R03194 (cysG, cobA), as in step 1 of module M00925.
2) Precorrin 2 => Sirohydrochlorin. Precorrin 2 + NAD+ <=> Sirohydrochlorin + NADH + H+ (R03947, EC 1.3.1.76). Catalysed by uroporphyrin-III C-methyltransferase / precorrin-2 dehydrogenase / sirohydrochlorin ferrochelatase: cysG.
3) Sirohydrochlorin => Cobalt-sirohydrochlorin. Reaction R05807. No gene is listed for this step.
4) Cobalt-sirohydrochlorin => Cobalt-factor III. Cobalt-sirohydrochlorin + S-Adenosyl-L-methionine <=> Cobalt-factor III + S-Adenosyl-L-homocysteine (R05808, EC 2.1.1.151). Catalysed by precorrin-2/cobalt-factor-2 C20-methyltransferase: cobI.
5) Cobalt-factor III => Cobalt-precorrin 4. S-Adenosyl-L-methionine + Cobalt-factor III + Reduced acceptor <=> S-Adenosyl-L-homocysteine + Cobalt-precorrin 4 + Acceptor (R11580, EC 2.1.1.272). Catalysed by precorrin-3B C17-methyltransferase / cobalt-factor III methyltransferase: cobJ.
6) Cobalt-precorrin 4 => Cobalt-precorrin 5A. Cobalt-precorrin 4 + S-Adenosyl-L-methionine <=> Cobalt-precorrin 5A + S-Adenosyl-L-homocysteine (R05810, EC 2.1.1.271). Catalysed by precorrin-4/cobalt-precorrin-4 C11-methyltransferase: cobM.
7) Cobalt-precorrin 5A => Cobalt-precorrin 5B. Cobalt-precorrin 5A + H2O <=> Cobalt-precorrin 5B + Acetaldehyde (R07772, EC 3.7.1.12). Catalysed by cobalt-precorrin 5A hydrolase: cobE (Arad_2789).
8) Cobalt-precorrin 5B => Cobalt-precorrin 6. Reaction R07773. No gene is listed for this step.
9) Cobalt-precorrin 6 => Cobalt-dihydro-precorrin 6. Cobalt-precorrin 6 + NADH + H+ <=> Cobalt-dihydro-precorrin 6 + NAD+ (R05812, EC 1.3.1.106). Catalysed by precorrin-6A/cobalt-precorrin-6A reductase: cobK.
10) Cobalt-dihydro-precorrin 6 => Cobalt-precorrin 7. Cobalt-dihydro-precorrin 6 + S-Adenosyl-L-methionine <=> Cobalt-precorrin 7 + S-Adenosyl-L-homocysteine + CO2 (R07774, EC 2.1.1.196). Catalysed by precorrin-6B C5,15-methyltransferase / cobalt-precorrin-6B C5,C15-methyltransferase: cobL.
11) Cobalt-precorrin 7 => Cobalt-precorrin 8. Cobalt-precorrin 7 + S-Adenosyl-L-methionine <=> Cobalt-precorrin 8 + S-Adenosyl-L-homocysteine (R07775, EC 2.1.1.289). Catalysed by precorrin-6B C5,15-methyltransferase / cobalt-precorrin-6B C5,C15-methyltransferase: cobL.
12) Cobalt-precorrin 8 <=> Cobyrinate (R05814, EC 5.4.99.60). Catalysed by precorrin-8X/cobalt-precorrin-8 methylmutase: cobH.
13) Cobyrinate => Cob(II)yrinate a,c diamide. Cobyrinate + 2 L-Glutamine + 2 ATP + 2 H2O <=> Cob(II)yrinate a,c diamide + 2 L-Glutamate + 2 ADP + 2 Orthophosphate (R05815, EC 6.3.5.11). Catalysed by cobyrinic acid a,c-diamide synthase: cobB.

## Heme biosynthesis, plants and bacteria, glutamate => heme (module M00121, partly present)
1) L-Glutamate => L-Glutamyl-tRNA(Glu). tRNA(Glu) + L-Glutamate + ATP <=> L-Glutamyl-tRNA(Glu) + Diphosphate + AMP (R05578, EC 6.1.1.17). Catalysed by glutamyl-tRNA synthetase: gltX1 (Arad_3953).
2) L-Glutamyl-tRNA(Glu) => (S)-4-Amino-5-oxopentanoate. Reaction R04109. No gene is listed for this step.
3) (S)-4-Amino-5-oxopentanoate => 5-Aminolevulinate. 5-Aminolevulinate <=> (S)-4-Amino-5-oxopentanoate (R02272, EC 5.4.3.8). Catalysed by glutamate-1-semialdehyde 2,1-aminomutase: Arad_7833, Arad_8200.
4) 5-Aminolevulinate => Porphobilinogen. 2 5-Aminolevulinate <=> Porphobilinogen + 2 H2O (R00036, EC 4.2.1.24). Catalysed by porphobilinogen synthase: hemB (Arad_1746).
5) Porphobilinogen => Hydroxymethylbilane. 4 Porphobilinogen + H2O <=> Hydroxymethylbilane + 4 Ammonia (R00084, EC 2.5.1.61). Catalysed by hydroxymethylbilane synthase: hemC (Arad_4356).
6) Hydroxymethylbilane => Uroporphyrinogen III. Hydroxymethylbilane <=> Uroporphyrinogen III + H2O (R03165, EC 4.2.1.75). Catalysed by uroporphyrinogen-III synthase: hemD (Arad_4357).
7) Uroporphyrinogen III => Coproporphyrinogen III. Uroporphyrinogen III <=> Coproporphyrinogen III + 4 CO2 (R03197, EC 4.1.1.37). Catalysed by uroporphyrinogen decarboxylase: hemE (Arad_4947).
8) Coproporphyrinogen III => Protoporphyrinogen IX. Coproporphyrinogen III + Oxygen <=> Protoporphyrinogen IX + 2 CO2 + 2 H2O (R03220, EC 1.3.3.3). Catalysed by coproporphyrinogen III oxidase: hemF (Arad_3212).
9) Protoporphyrinogen IX => Protoporphyrin. Protoporphyrinogen IX + 3 Acceptor <=> Protoporphyrin + 3 Reduced acceptor (R12605, EC 1.3.99.-). Catalysed by protoporphyrinogen IX oxidase: Arad_4946.
10) Protoporphyrin => Heme. Protoporphyrin + Fe2+ <=> Heme + 2 H+ (R00310, EC 4.98.1.1). Catalysed by protoporphyrin/coproporphyrin ferrochelatase: hemH (Arad_3821).

## Cobalamin biosynthesis, cobyrinate a,c-diamide => cobalamin (module M00122, partly present)
1) Cob(II)yrinate a,c diamide => Adenosyl cobyrinate a,c diamide. 2 ATP + 2 Cob(II)yrinate a,c diamide + [Reduced NADPH---hemoprotein reductase] <=> 2 Triphosphate + 2 Adenosyl cobyrinate a,c diamide + [Oxidized NADPH---hemoprotein reductase] (R12184, EC 2.5.1.17). Catalysed by cob(I)alamin adenosyltransferase: Arad_4189; cob(I)alamin adenosyltransferase: cobO (Arad_2795).
2) Adenosyl cobyrinate a,c diamide => Adenosyl cobyrinate hexaamide. Adenosyl cobyrinate a,c diamide + 4 L-Glutamine + 4 ATP + 4 H2O <=> Adenosyl cobyrinate hexaamide + 4 L-Glutamate + 4 Orthophosphate + 4 ADP (R05225, EC 6.3.5.10). Catalysed by adenosylcobyric acid synthase: cobQ (Arad_2802).
3) Adenosyl cobyrinate hexaamide => Adenosyl cobinamide. ATP + Adenosyl cobyrinate hexaamide + (R)-1-Aminopropan-2-ol <=> ADP + Orthophosphate + Adenosyl cobinamide (R07302, EC 6.3.1.10). Catalysed by cobalamin biosynthesis protein CobC: cobC (Arad_2784); adenosylcobinamide-phosphate synthase: cobD (Arad_2783).
4) Adenosyl cobinamide => Adenosyl cobinamide phosphate. Adenosyl cobinamide + ATP <=> Adenosyl cobinamide phosphate + ADP (R05221, EC 2.7.1.156). Catalysed by adenosylcobinamide kinase / adenosylcobinamide-phosphate guanylyltransferase: cobP (Arad_2800). Alternatively: Adenosyl cobinamide + GTP <=> Adenosyl cobinamide phosphate + GDP (R06558, EC 2.7.1.156). Catalysed by adenosylcobinamide kinase / adenosylcobinamide-phosphate guanylyltransferase: cobP.
  Alternative to steps 3-4: Adenosyl cobyrinate hexaamide => Adenosyl cobinamide phosphate. Adenosyl cobyrinate hexaamide + D-1-Aminopropan-2-ol O-phosphate + ATP <=> Adenosyl cobinamide phosphate + ADP + Orthophosphate (R06529, EC 6.3.1.10). Catalysed by cobalamin biosynthesis protein CobC: cobC; adenosylcobinamide-phosphate synthase: cobD.
5) Adenosyl cobinamide phosphate => Adenosine-GDP-cobinamide. Adenosyl cobinamide phosphate + GTP <=> Adenosine-GDP-cobinamide + Diphosphate (R05222, EC 2.7.7.62). Catalysed by adenosylcobinamide kinase / adenosylcobinamide-phosphate guanylyltransferase: cobP.
6) New starting compound: Dimethylbenzimidazole => N1-(5-Phospho-alpha-D-ribosyl)-5,6-dimethylbenzimidazole. Nicotinate D-ribonucleotide + Dimethylbenzimidazole <=> Nicotinate + N1-(5-Phospho-alpha-D-ribosyl)-5,6-dimethylbenzimidazole + H+ (R04148, EC 2.4.2.21). Catalysed by nicotinate-nucleotide--dimethylbenzimidazole phosphoribosyltransferase: cobU (Arad_2733).
7) N1-(5-Phospho-alpha-D-ribosyl)-5,6-dimethylbenzimidazole => alpha-Ribazole. Reaction R04594. No gene is listed for this step.
8) Adenosine-GDP-cobinamide + alpha-Ribazole => Cobamide coenzyme. Cobamide coenzyme + GMP <=> Adenosine-GDP-cobinamide + alpha-Ribazole (R05223, EC 2.7.8.26). Catalysed by adenosylcobinamide-GDP ribazoletransferase: cobS (Arad_2734).

## Further reactions
  Coproporphyrin III => Fe-coproporphyrin III. Fe-coproporphyrin III + 2 H+ <=> Coproporphyrin III + Fe2+ (R11329, EC 4.99.1.9). Catalysed by protoporphyrin/coproporphyrin ferrochelatase: hemH.
  Glycine => 5-Aminolevulinate. Succinyl-CoA + Glycine <=> 5-Aminolevulinate + CoA + CO2 (R00830, EC 2.3.1.37). Catalysed by 5-aminolevulinate synthase: hemAch (Arad_4265).
  Sirohydrochlorin => Siroheme. Siroheme + 2 H+ <=> Fe2+ + Sirohydrochlorin (R02864, EC 4.99.1.4). Catalysed by uroporphyrin-III C-methyltransferase / precorrin-2 dehydrogenase / sirohydrochlorin ferrochelatase: cysG.
  Cob(II)yrinate a,c diamide => Cob(I)yrinate a,c diamide. 2 Cob(II)yrinate a,c diamide + Reduced FMN <=> 2 Cob(I)yrinate a,c diamide + FMN + 2 H+ (R05218, EC 1.16.8.-). Catalysed by cob(II)yrinic acid a,c-diamide reductase: Arad_2564.
  Cob(I)yrinate a,c diamide => Adenosyl cobyrinate a,c diamide. Cob(I)yrinate a,c diamide + ATP <=> Adenosyl cobyrinate a,c diamide + Triphosphate (R05220, EC 2.5.1.17). Catalysed by cob(I)alamin adenosyltransferase: Arad_4189; cob(I)alamin adenosyltransferase: cobO.
  Uroporphyrinogen I => Coproporphyrinogen I. Uroporphyrinogen I <=> Coproporphyrinogen I + 4 CO2 (R04972, EC 4.1.1.37). Catalysed by uroporphyrinogen decarboxylase: hemE.
  Fe2+ => Fe3+. Oxygen + 4 Fe2+ + 4 H+ <=> 4 Fe3+ + 2 H2O (R00078, EC 1.16.3.1). Catalysed by bacterioferritin: bfr (Arad_4895).
  Heme => Heme O. Heme + H2O + trans,trans-Farnesyl diphosphate <=> Heme O + Diphosphate (R07411, EC 2.5.1.141). Catalysed by heme o synthase: cyoE (Arad_1229).
  Heme O => Heme A. Heme O + H2O + 2 Acceptor <=> Heme A + 2 Reduced acceptor (R07412, EC 1.17.99.9). Catalysed by heme a synthase: Arad_1800.
  Heme => Biliverdin-IX-delta + Fe2+. Heme + 3 Reduced acceptor + 3 Oxygen <=> Biliverdin-IX-delta + CO + Fe2+ + 3 Acceptor + 3 H2O (R11816, EC 1.14.99.58). Catalysed by heme oxygenase (biliverdin-IX-beta and delta-forming): Arad_3276.
  Heme => Biliverdin-IX-beta + Fe2+. Heme + 3 Reduced acceptor + 3 Oxygen <=> Biliverdin-IX-beta + CO + Fe2+ + 3 Acceptor + 3 H2O (R11817, EC 1.14.99.58). Catalysed by heme oxygenase (biliverdin-IX-beta and delta-forming): Arad_3276.
  Cob(I)alamin => Cobamide coenzyme. ATP + Cob(I)alamin <=> Triphosphate + Cobamide coenzyme (R01492, EC 2.5.1.17). Catalysed by cob(I)alamin adenosyltransferase: Arad_4189; cob(I)alamin adenosyltransferase: cobO.
  Cobinamide => Adenosyl cobinamide. ATP + Cobinamide <=> Triphosphate + Adenosyl cobinamide (R07268, EC 2.5.1.17). Catalysed by cob(I)alamin adenosyltransferase: Arad_4189; cob(I)alamin adenosyltransferase: cobO.

## Modules complete in this genome
  Cobalamin biosynthesis, aerobic, uroporphyrinogen III => precorrin 2 => cobyrinate a,c-diamide (M00925)
